Phosphonate and phosphinate metabolism in Saccharomyces cerevisiae S288C
Subsystem of ecMitoYeast_batch (mitoYeast-GEM), a genome-scale metabolic model of Saccharomyces cerevisiae S288C. It holds 34 reactions and 4 genes.

1. choline phosphate cytididyltransferase (No1)
   choline phosphate + CTP + H+ + 8.3417e-06 holo_prot_P13259 -> CDP-choline + diphosphate  (cytoplasm)
   Genes: PCT1 [YGR202C]

2. phosphoethanolamine cytidyltransferase (No1)
   CTP + H+ + O-phosphoethanolamine + 0.00024155 holo_prot_P33412 -> CDP-ethanolamine + diphosphate  (cytoplasm)
   Genes: ECT1 [YGR007W]

3. ethanolaminephosphotransferase (1-16:0, 2-16:1), ER membrane (No1)
   diglyceride (1-16:0, 2-16:1) [endoplasmic reticulum membrane] + CDP-ethanolamine [endoplasmic reticulum membrane] + 0.0046975 holo_prot_P22140 [cytoplasm] -> H+ [endoplasmic reticulum membrane] + CMP [endoplasmic reticulum membrane] + phosphatidylethanolamine (1-16:0, 2-16:1) [endoplasmic reticulum membrane]
   Genes: EPT1 [YHR123W]

4. ethanolaminephosphotransferase (1-16:1, 2-16:1), ER membrane (No1)
   diglyceride (1-16:1, 2-16:1) [endoplasmic reticulum membrane] + CDP-ethanolamine [endoplasmic reticulum membrane] + 0.0046975 holo_prot_P22140 [cytoplasm] -> H+ [endoplasmic reticulum membrane] + CMP [endoplasmic reticulum membrane] + phosphatidylethanolamine (1-16:1, 2-16:1) [endoplasmic reticulum membrane]
   Genes: EPT1 [YHR123W]

5. ethanolaminephosphotransferase (1-18:0, 2-16:1), ER membrane (No1)
   diglyceride (1-18:0, 2-16:1) [endoplasmic reticulum membrane] + CDP-ethanolamine [endoplasmic reticulum membrane] + 0.0046975 holo_prot_P22140 [cytoplasm] -> H+ [endoplasmic reticulum membrane] + CMP [endoplasmic reticulum membrane] + phosphatidylethanolamine (1-18:0, 2-16:1) [endoplasmic reticulum membrane]
   Genes: EPT1 [YHR123W]

6. ethanolaminephosphotransferase (1-18:1, 2-16:1), ER membrane (No1)
   diglyceride (1-18:1, 2-16:1) [endoplasmic reticulum membrane] + CDP-ethanolamine [endoplasmic reticulum membrane] + 0.0046975 holo_prot_P22140 [cytoplasm] -> H+ [endoplasmic reticulum membrane] + CMP [endoplasmic reticulum membrane] + phosphatidylethanolamine (1-18:1, 2-16:1) [endoplasmic reticulum membrane]
   Genes: EPT1 [YHR123W]

7. ethanolaminephosphotransferase (1-16:0, 2-18:1), ER membrane (No1)
   diglyceride (1-16:0, 2-18:1) [endoplasmic reticulum membrane] + CDP-ethanolamine [endoplasmic reticulum membrane] + 0.0046975 holo_prot_P22140 [cytoplasm] -> H+ [endoplasmic reticulum membrane] + CMP [endoplasmic reticulum membrane] + phosphatidylethanolamine (1-16:0, 2-18:1) [endoplasmic reticulum membrane]
   Genes: EPT1 [YHR123W]

8. ethanolaminephosphotransferase (1-16:1, 2-18:1), ER membrane (No1)
   diglyceride (1-16:1, 2-18:1) [endoplasmic reticulum membrane] + CDP-ethanolamine [endoplasmic reticulum membrane] + 0.0046975 holo_prot_P22140 [cytoplasm] -> H+ [endoplasmic reticulum membrane] + CMP [endoplasmic reticulum membrane] + phosphatidylethanolamine (1-16:1, 2-18:1) [endoplasmic reticulum membrane]
   Genes: EPT1 [YHR123W]

9. ethanolaminephosphotransferase (1-18:0, 2-18:1), ER membrane (No1)
   diglyceride (1-18:0, 2-18:1) [endoplasmic reticulum membrane] + CDP-ethanolamine [endoplasmic reticulum membrane] + 0.0046975 holo_prot_P22140 [cytoplasm] -> H+ [endoplasmic reticulum membrane] + CMP [endoplasmic reticulum membrane] + phosphatidylethanolamine (1-18:0, 2-18:1) [endoplasmic reticulum membrane]
   Genes: EPT1 [YHR123W]

10. ethanolaminephosphotransferase (1-18:1, 2-18:1), ER membrane (No1)
   diglyceride (1-18:1, 2-18:1) [endoplasmic reticulum membrane] + CDP-ethanolamine [endoplasmic reticulum membrane] + 0.0046975 holo_prot_P22140 [cytoplasm] -> H+ [endoplasmic reticulum membrane] + CMP [endoplasmic reticulum membrane] + phosphatidylethanolamine (1-18:1, 2-18:1) [endoplasmic reticulum membrane]
   Genes: EPT1 [YHR123W]

11. cholinephosphotransferase (1-16:0, 2-16:1), ER membrane (arm)
   diglyceride (1-16:0, 2-16:1) + CDP-choline -> pmet_r_2528  (endoplasmic reticulum membrane)
   Genes: EPT1 [YHR123W] or CPT1 [YNL130C]

12. cholinephosphotransferase (1-16:0, 2-16:1), ER membrane (No1)
   0.0046975 holo_prot_P22140 [cytoplasm] + pmet_r_2528 [endoplasmic reticulum membrane] -> H+ [endoplasmic reticulum membrane] + CMP [endoplasmic reticulum membrane] + phosphatidylcholine (1-16:0, 2-16:1) [endoplasmic reticulum membrane]
   Genes: EPT1 [YHR123W]

13. cholinephosphotransferase (1-16:0, 2-16:1), ER membrane (No2)
   0.99562 holo_prot_P17898 [cytoplasm] + pmet_r_2528 [endoplasmic reticulum membrane] -> H+ [endoplasmic reticulum membrane] + CMP [endoplasmic reticulum membrane] + phosphatidylcholine (1-16:0, 2-16:1) [endoplasmic reticulum membrane]
   Genes: CPT1 [YNL130C]

14. cholinephosphotransferase (1-16:1, 2-16:1), ER membrane (arm)
   diglyceride (1-16:1, 2-16:1) + CDP-choline -> pmet_r_2529  (endoplasmic reticulum membrane)
   Genes: EPT1 [YHR123W] or CPT1 [YNL130C]

15. cholinephosphotransferase (1-16:1, 2-16:1), ER membrane (No1)
   0.0046975 holo_prot_P22140 [cytoplasm] + pmet_r_2529 [endoplasmic reticulum membrane] -> H+ [endoplasmic reticulum membrane] + CMP [endoplasmic reticulum membrane] + phosphatidylcholine (1-16:1, 2-16:1) [endoplasmic reticulum membrane]
   Genes: EPT1 [YHR123W]

16. cholinephosphotransferase (1-16:1, 2-16:1), ER membrane (No2)
   0.99562 holo_prot_P17898 [cytoplasm] + pmet_r_2529 [endoplasmic reticulum membrane] -> H+ [endoplasmic reticulum membrane] + CMP [endoplasmic reticulum membrane] + phosphatidylcholine (1-16:1, 2-16:1) [endoplasmic reticulum membrane]
   Genes: CPT1 [YNL130C]

17. cholinephosphotransferase (1-18:0, 2-16:1), ER membrane (arm)
   diglyceride (1-18:0, 2-16:1) + CDP-choline -> pmet_r_2530  (endoplasmic reticulum membrane)
   Genes: EPT1 [YHR123W] or CPT1 [YNL130C]

18. cholinephosphotransferase (1-18:0, 2-16:1), ER membrane (No1)
   0.0046975 holo_prot_P22140 [cytoplasm] + pmet_r_2530 [endoplasmic reticulum membrane] -> H+ [endoplasmic reticulum membrane] + CMP [endoplasmic reticulum membrane] + phosphatidylcholine (1-18:0, 2-16:1) [endoplasmic reticulum membrane]
   Genes: EPT1 [YHR123W]

19. cholinephosphotransferase (1-18:0, 2-16:1), ER membrane (No2)
   0.99562 holo_prot_P17898 [cytoplasm] + pmet_r_2530 [endoplasmic reticulum membrane] -> H+ [endoplasmic reticulum membrane] + CMP [endoplasmic reticulum membrane] + phosphatidylcholine (1-18:0, 2-16:1) [endoplasmic reticulum membrane]
   Genes: CPT1 [YNL130C]

20. cholinephosphotransferase (1-18:1, 2-16:1), ER membrane (arm)
   diglyceride (1-18:1, 2-16:1) + CDP-choline -> pmet_r_2531  (endoplasmic reticulum membrane)
   Genes: EPT1 [YHR123W] or CPT1 [YNL130C]

21. cholinephosphotransferase (1-18:1, 2-16:1), ER membrane (No1)
   0.0046975 holo_prot_P22140 [cytoplasm] + pmet_r_2531 [endoplasmic reticulum membrane] -> H+ [endoplasmic reticulum membrane] + CMP [endoplasmic reticulum membrane] + phosphatidylcholine (1-18:1, 2-16:1) [endoplasmic reticulum membrane]
   Genes: EPT1 [YHR123W]

22. cholinephosphotransferase (1-18:1, 2-16:1), ER membrane (No2)
   0.99562 holo_prot_P17898 [cytoplasm] + pmet_r_2531 [endoplasmic reticulum membrane] -> H+ [endoplasmic reticulum membrane] + CMP [endoplasmic reticulum membrane] + phosphatidylcholine (1-18:1, 2-16:1) [endoplasmic reticulum membrane]
   Genes: CPT1 [YNL130C]

23. cholinephosphotransferase (1-16:0, 2-18:1), ER membrane (arm)
   diglyceride (1-16:0, 2-18:1) + CDP-choline -> pmet_r_2532  (endoplasmic reticulum membrane)
   Genes: EPT1 [YHR123W] or CPT1 [YNL130C]

24. cholinephosphotransferase (1-16:0, 2-18:1), ER membrane (No1)
   0.0046975 holo_prot_P22140 [cytoplasm] + pmet_r_2532 [endoplasmic reticulum membrane] -> H+ [endoplasmic reticulum membrane] + CMP [endoplasmic reticulum membrane] + phosphatidylcholine (1-16:0, 2-18:1) [endoplasmic reticulum membrane]
   Genes: EPT1 [YHR123W]

25. cholinephosphotransferase (1-16:0, 2-18:1), ER membrane (No2)
   0.99562 holo_prot_P17898 [cytoplasm] + pmet_r_2532 [endoplasmic reticulum membrane] -> H+ [endoplasmic reticulum membrane] + CMP [endoplasmic reticulum membrane] + phosphatidylcholine (1-16:0, 2-18:1) [endoplasmic reticulum membrane]
   Genes: CPT1 [YNL130C]

26. cholinephosphotransferase (1-16:1, 2-18:1), ER membrane (arm)
   diglyceride (1-16:1, 2-18:1) + CDP-choline -> pmet_r_2533  (endoplasmic reticulum membrane)
   Genes: EPT1 [YHR123W] or CPT1 [YNL130C]

27. cholinephosphotransferase (1-16:1, 2-18:1), ER membrane (No1)
   0.0046975 holo_prot_P22140 [cytoplasm] + pmet_r_2533 [endoplasmic reticulum membrane] -> H+ [endoplasmic reticulum membrane] + CMP [endoplasmic reticulum membrane] + phosphatidylcholine (1-16:1, 2-18:1) [endoplasmic reticulum membrane]
   Genes: EPT1 [YHR123W]

28. cholinephosphotransferase (1-16:1, 2-18:1), ER membrane (No2)
   0.99562 holo_prot_P17898 [cytoplasm] + pmet_r_2533 [endoplasmic reticulum membrane] -> H+ [endoplasmic reticulum membrane] + CMP [endoplasmic reticulum membrane] + phosphatidylcholine (1-16:1, 2-18:1) [endoplasmic reticulum membrane]
   Genes: CPT1 [YNL130C]

29. cholinephosphotransferase (1-18:0, 2-18:1), ER membrane (arm)
   diglyceride (1-18:0, 2-18:1) + CDP-choline -> pmet_r_2534  (endoplasmic reticulum membrane)
   Genes: EPT1 [YHR123W] or CPT1 [YNL130C]

30. cholinephosphotransferase (1-18:0, 2-18:1), ER membrane (No1)
   0.0046975 holo_prot_P22140 [cytoplasm] + pmet_r_2534 [endoplasmic reticulum membrane] -> H+ [endoplasmic reticulum membrane] + CMP [endoplasmic reticulum membrane] + phosphatidylcholine (1-18:0, 2-18:1) [endoplasmic reticulum membrane]
   Genes: EPT1 [YHR123W]

31. cholinephosphotransferase (1-18:0, 2-18:1), ER membrane (No2)
   0.99562 holo_prot_P17898 [cytoplasm] + pmet_r_2534 [endoplasmic reticulum membrane] -> H+ [endoplasmic reticulum membrane] + CMP [endoplasmic reticulum membrane] + phosphatidylcholine (1-18:0, 2-18:1) [endoplasmic reticulum membrane]
   Genes: CPT1 [YNL130C]

32. cholinephosphotransferase (1-18:1, 2-18:1), ER membrane (arm)
   diglyceride (1-18:1, 2-18:1) + CDP-choline -> pmet_r_2535  (endoplasmic reticulum membrane)
   Genes: EPT1 [YHR123W] or CPT1 [YNL130C]

33. cholinephosphotransferase (1-18:1, 2-18:1), ER membrane (No1)
   0.0046975 holo_prot_P22140 [cytoplasm] + pmet_r_2535 [endoplasmic reticulum membrane] -> H+ [endoplasmic reticulum membrane] + CMP [endoplasmic reticulum membrane] + phosphatidylcholine (1-18:1, 2-18:1) [endoplasmic reticulum membrane]
   Genes: EPT1 [YHR123W]

34. cholinephosphotransferase (1-18:1, 2-18:1), ER membrane (No2)
   0.99562 holo_prot_P17898 [cytoplasm] + pmet_r_2535 [endoplasmic reticulum membrane] -> H+ [endoplasmic reticulum membrane] + CMP [endoplasmic reticulum membrane] + phosphatidylcholine (1-18:1, 2-18:1) [endoplasmic reticulum membrane]
   Genes: CPT1 [YNL130C]

Genes: PCT1, ECT1, EPT1, CPT1